A KEGG organism pathway
Organism: Niabella soli (Prokaryotes > Bacteria > Bacteroidota > Niabella)
Projected from a reference pathway through KEGG orthologs, so not all of it need apply to this organism.

[Reactions]
- Digalactosylceramide => Galactosylceramide. Digalactosylceramide + H2O <=> Galactosylceramide + D-Galactose (R04019, EC 3.2.1.22). Catalysed by alpha-galactosidase: NIASO_02885, NIASO_08890, NIASO_10935, NIASO_16065.
- Sulfatide => Galactosylceramide. Sulfatide + H2O <=> Galactosylceramide + Sulfate (R04856, EC 3.1.6.8). Catalysed by arylsulfatase A: NIASO_04940, NIASO_05500, NIASO_08125.
- Glucosylceramide => N-Acylsphingosine. Glucosylceramide + H2O <=> D-Glucose + N-Acylsphingosine (R01498, EC 3.2.1.45). Catalysed by glucosylceramidase: NIASO_15870.
- Lactosylceramide => Glucosylceramide. Lactosylceramide + H2O <=> Glucosylceramide + D-Galactose (R03355, EC 3.2.1.23). Catalysed by beta-galactosidase: NIASO_01810, NIASO_02560, NIASO_04965, NIASO_08035, NIASO_08055, NIASO_10565, NIASO_10890, NIASO_20015, NIASO_20030, NIASO_20260, NIASO_20845.
- Lactosylceramide sulfate => Lactosylceramide. Lactosylceramide sulfate + H2O <=> Lactosylceramide + Sulfate (R12961, EC 3.1.6.8). Catalysed by arylsulfatase A: NIASO_04940, NIASO_05500, NIASO_08125.
- Gangliotriaosylceramide-II3 sulfate => Lactosylceramide sulfate. Gangliotriaosylceramide-II3 sulfate + H2O <=> Lactosylceramide sulfate + N-Acetyl-D-galactosamine (R12963, EC 3.2.1.52). Catalysed by hexosaminidase: NIASO_00170, NIASO_01570, NIASO_02570, NIASO_03430, NIASO_04970, NIASO_04975, NIASO_06465, NIASO_19005.
- GM4 => Galactosylceramide. Galactosylceramide + N-Acetylneuraminate <=> GM4 + H2O (R04018, EC 3.2.1.18). Catalysed by sialidase-1: NIASO_04175, NIASO_04205, NIASO_04220, NIASO_10815, NIASO_17320, NIASO_17335, NIASO_17345.
- Globoside => alpha-D-Galactosyl-(1->4)-beta-D-galactosyl-(1->4)-beta-D-glucosyl-(1<->1)-ceramide. alpha-D-Galactosyl-(1->4)-beta-D-galactosyl-(1->4)-beta-D-glucosyl-(1<->1)-ceramide + N-Acetyl-D-galactosamine <=> Globoside + H2O (R04184, EC 3.2.1.52). Catalysed by hexosaminidase: NIASO_00170, NIASO_01570, NIASO_02570, NIASO_03430, NIASO_04970, NIASO_04975, NIASO_06465, NIASO_19005.
- alpha-D-Galactosyl-(1->4)-beta-D-galactosyl-(1->4)-beta-D-glucosyl-(1<->1)-ceramide => Lactosylceramide. alpha-D-Galactosyl-(1->4)-beta-D-galactosyl-(1->4)-beta-D-glucosyl-(1<->1)-ceramide + H2O <=> D-Galactose + Lactosylceramide (R03618, EC 3.2.1.22). Catalysed by alpha-galactosidase: NIASO_02885, NIASO_08890, NIASO_10935, NIASO_16065.
- N-Acetyl-D-galactosaminyl-(N-acetylneuraminyl)-D-galactosyl-D-glucosylceramide => GM3. N-Acetyl-D-galactosaminyl-(N-acetylneuraminyl)-D-galactosyl-D-glucosylceramide + H2O <=> GM3 + N-Acetyl-D-galactosamine (R04586, EC 3.2.1.52). Catalysed by hexosaminidase: NIASO_00170, NIASO_01570, NIASO_02570, NIASO_03430, NIASO_04970, NIASO_04975, NIASO_06465, NIASO_19005.
- GM3 => Lactosylceramide. Lactosylceramide + N-Acetylneuraminate <=> GM3 + H2O (R03491, EC 3.2.1.18). Catalysed by sialidase-1: NIASO_04175, NIASO_04205, NIASO_04220, NIASO_10815, NIASO_17320, NIASO_17335, NIASO_17345.
- GA2 => Lactosylceramide. GA2 + H2O <=> Lactosylceramide + N-Acetyl-D-galactosamine (R03492, EC 3.2.1.52). Catalysed by hexosaminidase: NIASO_00170, NIASO_01570, NIASO_02570, NIASO_03430, NIASO_04970, NIASO_04975, NIASO_06465, NIASO_19005.
- D-Glucosylsphingosine => Sphingosine. D-Glucosylsphingosine + H2O <=> D-Glucose + Sphingosine (R13178, EC 3.2.1.45). Catalysed by glucosylceramidase: NIASO_15870.

Name of this pathway: Sphingolipid metabolism - Niabella soli
KEGG pathway nso00600
Class: Metabolism > Lipid metabolism
